MapMan bin: Coenzyme metabolism > tetrahydrofolate metabolism > tetrahydrofolate (THF) interconversions > 5,10-methenyl-THF synthetase
Species: Calamus simplicifolius
Database: MapMan bin assignment (PLAZA 5.0)
Identifier: 7.5.7.3
Parent bin: Coenzyme metabolism > tetrahydrofolate metabolism > tetrahydrofolate (THF) interconversions

Genes assigned to this bin (1):
- CALSI_Maker00021723
